# Endometrial cancer - Lynx rufus (bobcat)
KEGG pathway lruf05213
Organism: Lynx rufus (bobcat) (Eukaryotes > Animals > Mammals > Carnivora)
The steps and any description are KEGG's general ones. This genome's genes are matched to them by orthology.
Class: Human Diseases > Cancer: specific types

Interactions and regulation (reference wiring, genes placed by orthology)
- PTEN has lost its interaction with Phosphatidylinositol-3,4,5-trisphosphate.
- EGF activates EGFR.
- EGFR activates PIK3CD group (PIK3CD, PIK3CB, PIK3CA, PIK3R3, PIK3R1, PIK3R2) and GRB2.
- GRB2 activates SOS1/SOS2.
- SOS1/SOS2 activates HRAS/KRAS/NRAS.
- HRAS/KRAS/NRAS activates BRAF/RAF1/ARAF.
- BRAF/RAF1/ARAF activates MAP2K1/MAP2K2 by phosphorylation.
- MAP2K1/MAP2K2 activates MAPK3/MAPK1 by phosphorylation.
- MAPK3/MAPK1 activates ELK1 by phosphorylation.
- PIK3CD group is linked to PDPK1 and ILK group (ILK, 124527605 [ILK], 124527608 [ILK], 124527611 [ILK]) via Phosphatidylinositol-3,4,5-trisphosphate.
- ILK group activates AKT3/AKT2/AKT1 by phosphorylation.
- AKT3/AKT2/AKT1 inhibits CASP9, BAD and FOXO3 by phosphorylation.
- PDPK1 activates AKT3/AKT2/AKT1 by phosphorylation.
- KRAS activates BRAF/RAF1/ARAF.
- The complex of AXIN1/AXIN2 + GSK3B + APC/APC2 has lost its interaction with CTNNB1.
- CTNNB1 activates TCF7 group (TCF7, TCF7L1, TCF7L2, LEF1).
- TCF7 group induces expression of MYC and CCND1.
- TP53 has lost its interaction with CDKN1A, GADD45A/GADD45B/GADD45G, BAX, BAK1, DDB2 and POLK.

Genes
- PIK3CD (124514827): phosphatidylinositol-4,5-bisphosphate 3-kinase catalytic subunit alpha/beta/delta [K00922; EC 2.7.1.153]
- PIK3CB (124525968): phosphatidylinositol-4,5-bisphosphate 3-kinase catalytic subunit alpha/beta/delta [K00922; EC 2.7.1.153]
- PIK3CA (124527077): phosphatidylinositol-4,5-bisphosphate 3-kinase catalytic subunit alpha/beta/delta [K00922; EC 2.7.1.153]
- PTEN (124518602): phosphatidylinositol 3,4,5-trisphosphate 3-phosphatase and dual-specificity protein phosphatase PTEN [K01110; EC 3.1.3.16, 3.1.3.48, 3.1.3.67]
- APC (124519809): adenomatous polyposis coli protein isoform X1 [K02085]
- APC2 (124527684): adenomatous polyposis coli protein 2-like isoform X1 [K02085]
- CTNNB1 (124526000): catenin beta 1 [K02105]
- AXIN1 (124525491): axin-1 isoform X1 [K02157]
- BAD (124505120): Bcl-2-antagonist of cell death [K02158]
- BAX (124510927): apoptosis regulator BAX [K02159]
- TCF7 (124515627): transcription factor 7 [K02620]
- PIK3R3 (124514527): phosphoinositide-3-kinase regulatory subunit alpha/beta/delta [K02649]
- PIK3R1 (124517840): phosphoinositide-3-kinase regulatory subunit alpha/beta/delta [K02649]
- PIK3R2 (124523730): phosphoinositide-3-kinase regulatory subunit alpha/beta/delta [K02649]
- HRAS (124527565): GTPase HRas [K02833]
- GSK3B (124526728): glycogen synthase kinase-3 beta isoform X1 [K03083; EC 2.7.11.26]
- SOS1 (124504040): son of sevenless [K03099]
- SOS2 (124512209): son of sevenless [K03099]
- POLK (124518196): DNA polymerase kappa-like isoform X1 [K03511; EC 2.7.7.7]
- EGF (124520329): epidermal growth factor [K04357]
- EGFR (124523868): epidermal growth factor receptor isoform X1 [K04361; EC 2.7.10.1]
- GRB2 (124513422): growth factor receptor-bound protein 2 [K04364]
- BRAF (124524722): serine/threonine-protein kinase B-raf isoform X1 [K04365; EC 2.7.11.1]
- RAF1 (124523760): RAF proto-oncogene serine/threonine-protein kinase isoform X1 [K04366; EC 2.7.11.1]
- MAP2K1 (124508471): dual specificity mitogen-activated protein kinase kinase 1 [K04368; EC 2.7.12.2]
- MAP2K2 (124524782): dual specificity mitogen-activated protein kinase kinase 2 isoform X1 [K04369; EC 2.7.12.2]
- MAPK3 (124517731): mitogen-activated protein kinase 3 isoform X1 [K04371; EC 2.7.11.24]
- MAPK1 (124519861): mitogen-activated protein kinase 1 [K04371; EC 2.7.11.24]
- ELK1 (124509494): ETS domain-containing protein Elk-1 [K04375]
- MYC (124507805): Myc proto-oncogene protein [K04377]
- AXIN2 (124513498): axin-2 [K04385]
- CASP9 (124514692): caspase 9 [K04399; EC 3.4.22.62]
- GADD45A (124515398): growth arrest and DNA damage-inducible protein GADD45 alpha [K04402]
- GADD45B (124523614): growth arrest and DNA damage-inducible protein GADD45 beta [K04402]
- GADD45G (124524872): growth arrest and DNA damage-inducible protein GADD45 gamma [K04402]
- TP53 (124519563): cellular tumor antigen p53 isoform X1 [K04451]
- AKT3 (124510270): RAC-gamma serine/threonine-protein kinase isoform X1 [K04456; EC 2.7.11.1]
- AKT2 (124511119): RAC-beta serine/threonine-protein kinase [K04456; EC 2.7.11.1]
- AKT1 (124512474): RAC-alpha serine/threonine-protein kinase [K04456; EC 2.7.11.1]
- TCF7L1 (124503502): transcription factor 7-like 1 [K04490]
- TCF7L2 (124507146): transcription factor 7-like 2 [K04491]
- LEF1 (124520997): lymphoid enhancer-binding factor 1 [K04492]
- CCND1 (124506147): G1/S-specific cyclin-D1 [K04503]
- ERBB2 (124513327): receptor tyrosine-protein kinase erbB-2 isoform X1 [K05083; EC 2.7.10.1]
- CDH1 (124510761): cadherin-1 [K05689]
- 124510785: LOW QUALITY PROTEIN: cadherin-1-like [K05689]
- CTNNA2 (124503525): catenin alpha-2 isoform X1 [K05691]
- CTNNA3 (124505812): catenin alpha-3 [K05691]
- CTNNA1 (124516204): catenin alpha-1 [K05691]
- ILK (124505228): integrin-linked protein kinase isoform X1 [K06272; EC 2.7.11.1]
- 124527605: LOW QUALITY PROTEIN: olfactory receptor 1I1-like [K06272; EC 2.7.11.1]
- 124527608: LOW QUALITY PROTEIN: olfactory receptor 1I1-like [K06272; EC 2.7.11.1]
- 124527611: LOW QUALITY PROTEIN: olfactory receptor 1I1-like [K06272; EC 2.7.11.1]
- PDPK1 (124517688): 3-phosphoinositide-dependent protein kinase 1 [K06276; EC 2.7.11.1]
- CDKN1A (124528296): cyclin-dependent kinase inhibitor 1A [K06625]
- KRAS (124502703): GTPase KRas [K07827]
- NRAS (124516245): GTPase NRas [K07828]
- MLH1 (124526785): DNA mismatch repair protein Mlh1 [K08734]
- ARAF (124509491): serine/threonine-protein kinase A-Raf [K08845; EC 2.7.11.1]
- FOXO3 (124528598): forkhead box protein O3 [K09408]
- DDB2 (124504922): DNA damage-binding protein 2 isoform X1 [K10140]
- BAK1 (124528274): Bcl-2 homologous antagonist/killer [K14021]
